A KEGG organism pathway
Organism: Janibacter limosus (Prokaryotes > Bacteria > Actinomycetota > Janibacter)
Projected from a reference pathway through KEGG orthologs, so not all of it need apply to this organism.
Only part of this genome's gene assignments is listed here.

[Reactions]
di-trans,poly-cis-Undecaprenyl diphosphate => di-trans,poly-cis-Undecaprenyl phosphate. di-trans,poly-cis-Undecaprenyl diphosphate + H2O <=> di-trans,poly-cis-Undecaprenyl phosphate + Orthophosphate (R05627, EC 3.6.1.27). Catalysed by undecaprenyl-diphosphatase: EXU32_04225.
UDP-N-acetyl-D-glucosamine + di-trans,poly-cis-Undecaprenyl phosphate => N-Acetyl-alpha-D-glucosaminyl-diphospho-ditrans,octacis-undecaprenol. UDP-N-acetyl-D-glucosamine + di-trans,poly-cis-Undecaprenyl phosphate <=> N-Acetyl-alpha-D-glucosaminyl-diphospho-ditrans,octacis-undecaprenol + UMP (R12859, EC 2.7.8.33). Catalysed by UDP-GlcNAc:undecaprenyl-phosphate/decaprenyl-phosphate GlcNAc-1-phosphate transferase: EXU32_10590.
UDP-D-glucose + 1,2-Diacyl-sn-glycerol => beta-Glc-DAG. UDP-D-glucose + 1,2-Diacyl-sn-glycerol <=> UDP + beta-Glc-DAG (R12898, EC 2.4.1.315). Catalysed by processive 1,2-diacylglycerol beta-glucosyltransferase: EXU32_07465.
UDP-D-glucose + beta-Glc-DAG => Glc2-DAG. UDP-D-glucose + beta-Glc-DAG <=> UDP + Glc2-DAG (R12899, EC 2.4.1.315). Catalysed by processive 1,2-diacylglycerol beta-glucosyltransferase: EXU32_07465.

This pathway is Teichoic acid biosynthesis - Janibacter limosus.
KEGG pathway jli00552
Class: Metabolism > Glycan biosynthesis and metabolism
